Riboflavin metabolism - Corynebacterium marinum
KEGG pathway cmq00740
Organism: Corynebacterium marinum (Prokaryotes > Bacteria > Actinomycetota > Corynebacterium)
Derived from the reference map by orthology, which does not show that the pathway is active here.
Class: Metabolism > Metabolism of cofactors and vitamins

Riboflavin biosynthesis, plants and bacteria, GTP => riboflavin/FMN/FAD (module M00125, partly present)
(1) GTP => 2,5-Diamino-6-(5-phospho-D-ribosylamino)pyrimidin-4(3H)-one. GTP + 4 H2O <=> Formate + 2,5-Diamino-6-(5-phospho-D-ribosylamino)pyrimidin-4(3H)-one + 2 Orthophosphate (R00425, EC 3.5.4.25). Catalysed by 3,4-dihydroxy 2-butanone 4-phosphate synthase / GTP cyclohydrolase II: ribBA (B840_06645).
(2) 2,5-Diamino-6-(5-phospho-D-ribosylamino)pyrimidin-4(3H)-one => 5-Amino-6-(5'-phosphoribosylamino)uracil. 2,5-Diamino-6-(5-phospho-D-ribosylamino)pyrimidin-4(3H)-one + H2O <=> 5-Amino-6-(5'-phosphoribosylamino)uracil + Ammonia (R03459, EC 3.5.4.26). Catalysed by diaminohydroxyphosphoribosylaminopyrimidine deaminase / 5-amino-6-(5-phosphoribosylamino)uracil reductase: ribD (B840_06655).
(3) 5-Amino-6-(5'-phosphoribosylamino)uracil => 5-Amino-6-(5'-phospho-D-ribitylamino)uracil. 5-Amino-6-(5'-phospho-D-ribitylamino)uracil + NADP+ <=> 5-Amino-6-(5'-phosphoribosylamino)uracil + NADPH + H+ (R03458, EC 1.1.1.193). Catalysed by diaminohydroxyphosphoribosylaminopyrimidine deaminase / 5-amino-6-(5-phosphoribosylamino)uracil reductase: ribD.
(4) 5-Amino-6-(5'-phospho-D-ribitylamino)uracil => 5-Amino-6-(1-D-ribitylamino)uracil. Reaction R07280. No gene is listed for this step.
(5) New starting compound: D-Ribulose 5-phosphate => L-3,4-Dihydroxybutan-2-one 4-phosphate. D-Ribulose 5-phosphate <=> L-3,4-Dihydroxybutan-2-one 4-phosphate + Formate (R07281, EC 4.1.99.12). Catalysed by 3,4-dihydroxy 2-butanone 4-phosphate synthase / GTP cyclohydrolase II: ribBA.
(6) 5-Amino-6-(1-D-ribitylamino)uracil + L-3,4-Dihydroxybutan-2-one 4-phosphate => 6,7-Dimethyl-8-(D-ribityl)lumazine. 5-Amino-6-(1-D-ribitylamino)uracil + L-3,4-Dihydroxybutan-2-one 4-phosphate <=> 6,7-Dimethyl-8-(D-ribityl)lumazine + 2 H2O + Orthophosphate (R04457, EC 2.5.1.78). Catalysed by 6,7-dimethyl-8-ribityllumazine synthase: ribH (B840_06640).
(7) 6,7-Dimethyl-8-(D-ribityl)lumazine => Riboflavin. 2 6,7-Dimethyl-8-(D-ribityl)lumazine <=> Riboflavin + 5-Amino-6-(1-D-ribitylamino)uracil (R00066, EC 2.5.1.9). Catalysed by riboflavin synthase: ribE (B840_06650).
(8) Riboflavin => FMN. ATP + Riboflavin <=> ADP + FMN (R00549, EC 2.7.1.26). Catalysed by riboflavin kinase / FMN adenylyltransferase: ribF (B840_07600).
(9) FMN => FAD. ATP + FMN <=> Diphosphate + FAD (R00161, EC 2.7.7.2). Catalysed by riboflavin kinase / FMN adenylyltransferase: ribF.

Further reactions
* FMN => Reduced FMN. Reduced FMN + NADP+ <=> FMN + NADPH + H+ (R05706, EC 1.5.1.38). Catalysed by FMN reductase: B840_06875.
